Path2Models BMID000000141929: Histidine metabolism
Organism: Ixodes scapularis
9 reactions and 10 genes.
The model assigns no subsystems; reactions are grouped by the KEGG pathway of their KEGG reaction, so a group may be only a fragment of its pathway. Arrows are two-way because the pipeline did not curate directions.

reaction | equation | compartment | EC | gene rule | PMID
MNXR55662_i: 4-imidazolone-5-propanoate amidohydrolase | H(+) + H2O + 4-Imidazolone-5-propanoate <-> H(+) + N-formimidoyl-L-glutamate(1-) | intracellular | 3.5.2.7 | IscW_ISCW012713 | -
MNXR32839_i: 5-Formiminotetrahydrofolate:L-glutamate N-formiminotransferase | L-glutamate + 5-formimidoyltetrahydrofolate(2-) <-> N-formimidoyl-L-glutamate(1-) + (6S)-5,6,7,8-tetrahydrofolate | intracellular | 2.1.2.5, 4.3.1.4 | IscW_ISCW010907 | -
MNXR33152_i: N-Formimino-L-glutamate formiminohydrolase | H2O + N-formimidoyl-L-glutamate(1-) <-> formamide + L-glutamate | intracellular | 3.5.3.8 | IscW_ISCW010907 | -
MNXR56038_i: 4,5-Dihydro-4-oxo-5-imidazolepropanoate hydro-lyase | H(+) + 4-Imidazolone-5-propanoate <-> H(+) + H2O + trans-urocanate | intracellular | 4.2.1.49 | IscW_ISCW021677 | -
MNXR2963_i: L-histidine ammonia-lyase (urocanate-forming) | NH4(+) + trans-urocanate <-> L-histidine zwitterion | intracellular | 4.3.1.3 | IscW_ISCW012913 | -
MNXR3788_i: Nalpha-(beta-alanyl)-L-histidine hydrolase | carnosine zwitterion + H2O <-> L-histidine zwitterion + beta-alanine zwitterion | intracellular | 3.4.13.18, 3.4.13.20, 3.4.13.3 | IscW_ISCW017703 | -
MNXR2964_i: L-histidine carboxy-lyase (histamine-forming) | H(+) + L-histidine zwitterion <-> CO(2) + histaminium | intracellular | 4.1.1.22, 4.1.1.28 | IscW_ISCW012649 | -
MNXR3098_i: Imidazole acetaldehyde:NAD+ oxidoreductase | 2 H(+) + NADH(2-) + imidazole-4-acetate <-> imidazole-4-acetaldehyde + H2O + NAD(+) | intracellular | 1.2.1.3 | IscW_ISCW008939 or IscW_ISCW014613 or IscW_ISCW020189 | -
MNXR3522_i: N-Methylhistamine:oxygen oxidoreductase (deaminating) (copper-containing) | H2O + N(tele)-methylhistaminium + dioxygen <-> NH4(+) + hydrogen peroxide + 1-methylimidazole-4-acetaldehyde | intracellular | 1.4.3.4 | IscW_ISCW021957 | -

Genes: IscW_ISCW010907, IscW_ISCW012713, IscW_ISCW021677, IscW_ISCW012913, IscW_ISCW017703, IscW_ISCW012649, IscW_ISCW008939, IscW_ISCW014613, IscW_ISCW020189, IscW_ISCW021957